Folate metabolism in Porphyromonas endodontalis ATCC 35406
Subsystem of AGORA2 Porphyromonas endodontalis ATCC 35406, a genome-scale metabolic model of Porphyromonas endodontalis ATCC 35406, version 2.01. It holds 30 reactions and 24 genes.
Reactions are grouped by the subsystem they have in other AGORA2 strains.

1. 4-amino-4-deoxychorismate synthase (ADCS), EC 2.6.1.85
   chorismate + L-glutamine => 4-amino-4-deoxychorismate + L-glutamate  (cytoplasm)
   Genes: 553175.3.470_22.peg
   MetaNetX MNXR30623

2. 4-aminobenzoate synthase (ADCL), EC 4.1.3.38
   4-amino-4-deoxychorismate => 4-Aminobenzoate + H+ + Pyruvate  (cytoplasm)
   Genes: 553175.3.471.peg
   MetaNetX MNXR467

3. dihydropteroate synthase (DHPS), EC 2.5.1.15
   2-Amino-4-hydroxy-6-hydroxymethyl-7,8-dihydropteridine + 4-Aminobenzoate => Dihydropteroate + H2O  (cytoplasm)
   Genes: g.2242.peg.1396
   MetaNetX MNXR1587

4. dihydrofolate synthase (DHFS), EC 6.3.2.12
   ATP + Dihydropteroate + L-glutamate => ADP + 7,8-Dihydrofolate + H+ + phosphate  (cytoplasm)
   Genes: 553175.3.210_11_19.peg
   MetaNetX MNXR32670

5. dihydrofolate reductase (DHFOR2), EC 1.5.1.3
   7,8-Dihydrofolate + NADP+ <=> Folate + NADPH  (cytoplasm)
   Genes: g.2242.peg.224
   MetaNetX MNXR2269

6. Dihydrofolate Reductase (DHFR), EC 1.5.1.3
   7,8-Dihydrofolate + H+ + NADPH <=> NADP+ + 5,6,7,8-Tetrahydrofolate  (cytoplasm)
   Genes: 553175.3.1295_12.peg
   Rhea 15012; KEGG R00939; MetaNetX MNXR97401

7. Folylpolyglutamate Synthetase (FPGS), EC 6.3.2.17
   ATP + 4 L-glutamate + 5,6,7,8-Tetrahydrofolate => pentaglutamyl folate (THF) + ADP + 3 H2O + H+ + phosphate  (cytoplasm)
   Genes: 553175.3.peg.210

8. TetrahydrofolateL-glutamate gamma-ligase (ADP-forming) (FPGS_tm), EC 6.3.2.17
   ATP + L-glutamate + 5,6,7,8-Tetrahydrofolate => ADP + H+ + phosphate + Tetrahydrofolyl-[Glu](2)  (cytoplasm)
   Genes: 553175.3.210_11_19.peg
   MetaNetX MNXR82872

9. Formate-Tetrahydrofolate Ligase (FTHFL), EC 6.3.2.17
   ATP + Formate + 5,6,7,8-Tetrahydrofolate => 10-Formyltetrahydrofolate + ADP + phosphate  (cytoplasm)
   Genes: g.2242.peg.826
   MetaNetX MNXR2319

10. Folylpolyglutamate Synthetase (10Fthf) (FPGS7), EC 6.3.2.17
   10-Formyltetrahydrofolate + ATP + 4 L-glutamate => 10-formyltetrahydrofolate-[Glu](5) + ADP + 3 H2O + H+ + phosphate  (cytoplasm)
   Genes: g.2242.peg.849 and g.2242.peg.849
   MetaNetX MNXR81305

11. Methenyltetrahydrofolate Cyclohydrolase (MTHFC), EC 3.5.4.9
   H2O + 5,10-Methenyltetrahydrofolate <=> 10-Formyltetrahydrofolate + H+  (cytoplasm)
   Genes: g.2242.peg.826 or (g.2242.peg.898 and g.2242.peg.898)
   Rhea 23703; KEGG R01655; MetaNetX MNXR101748

12. Glutamate formiminotransferase (EC 2.1.2.5) @ Glutamate formyltransferase (GLUFORT)
   5-Formiminotetrahydrofolate + L-glutamate <=> N-Formimidoyl-L-glutamate + H+ + 5,6,7,8-Tetrahydrofolate  (cytoplasm)
   Genes: g.2242.peg.1073 or g.2242.peg.500
   MetaNetX MNXR32839

13. Glycine Cleavage System (GLYCL), EC 2.1.2.10
   Glycine + NAD+ + 5,6,7,8-Tetrahydrofolate => CO2 + 5,10-Methylenetetrahydrofolate + NADH + Ammonium  (cytoplasm)
   Genes: g.2242.peg.1550
   MetaNetX MNXR83036

14. Methylenetetrahydrofolate Dehydrogenase (NADP) (MTHFD), EC 1.5.1.5
   5,10-Methylenetetrahydrofolate + NADP+ <=> 5,10-Methenyltetrahydrofolate + NADPH  (cytoplasm)
   Genes: g.2242.peg.898 and g.2242.peg.898
   Rhea 22815; KEGG R01220; MetaNetX MNXR101749

15. aminomethyltransferase (FOMETR)
   5-formyltetrahydrofolate(2-) + H+ <=> H2O + 5,10-Methenyltetrahydrofolate  (cytoplasm)
   Genes: g.2242.peg.1550
   MetaNetX MNXR2272

16. Formiminotetrahydrofolate Cyclodeaminase (Ec 4.3.1.4) (FORTHFC), EC 3.2.1.18
   5-Formiminotetrahydrofolate + 2 H+ <=> 5,10-Methenyltetrahydrofolate + Ammonium  (cytoplasm)
   Genes: g.2242.peg.1780
   MetaNetX MNXR82885

17. dihydropteroate synthase (DHPS2), EC 2.5.1.15
   4-Aminobenzoate + 6-hydroxymethyl-dihydropterin pyrophosphate => Dihydropteroate + Diphosphate  (cytoplasm)
   Genes: 553175.3.peg.969

18. dihydropteroate synthase (FOLD3), EC 2.5.1.15
   2-Amino-4-hydroxy-6-hydroxymethyl-7,8-dihydropteridine diphosphate + 4-Aminobenzoate => Dihydropteroate + Diphosphate  (cytoplasm)
   Genes: 553175.3.969.peg
   MetaNetX MNXR69004

19. alkaline phosphatase (Dihydroneopterin) (AKP1), EC 3.1.3.1
   7,8-dihydroneopterin 3-triphosphate(4-) + 3 H2O => Dihydroneopterin + 2 H+ + 3 phosphate  (cytoplasm)
   MetaNetX MNXR603

20. dihydroneopterin aldolase (DHNPA), EC 4.1.2.25
   Dihydroneopterin => 2-Amino-4-hydroxy-6-hydroxymethyl-7,8-dihydropteridine + glycolaldehyde  (cytoplasm)
   Genes: 553175.3.661_7.peg
   MetaNetX MNXR1567

21. 2-amino-4-hydroxy-6-hydroxymethyldihydropteridine diphosphokinase (HPPK), EC 2.7.6.3
   2-Amino-4-hydroxy-6-hydroxymethyl-7,8-dihydropteridine + ATP => 2-Amino-4-hydroxy-6-hydroxymethyl-7,8-dihydropteridine diphosphate + AMP + H+  (cytoplasm)
   Genes: 553175.3.117.peg or 553175.3.839.peg
   MetaNetX MNXR55638

22. dihydroneopterin aldolase (DHNPA2), EC 4.1.2.25
   Dihydroneopterin => 6-hydroxymethyl dihydropterin + glycolaldehyde  (cytoplasm)
   Genes: 553175.3.peg.661

23. 6-hydroxymethyl-dihydropterin pyrophosphokinase (HPPK2), EC 2.7.6.3
   6-hydroxymethyl dihydropterin + ATP => 6-hydroxymethyl-dihydropterin pyrophosphate + AMP + H+  (cytoplasm)
   Genes: 553175.3.peg.117 or 553175.3.peg.839

24. Dihydroneopterin triphosphate pyrophosphatase (DNTPPA), EC 3.6.1.-
   7,8-dihydroneopterin 3-triphosphate(4-) + H2O => Dihydroneopterin monophosphate + H+ + Diphosphate  (cytoplasm)
   MetaNetX MNXR1717

25. Dihydroneopterin monophosphate dephosphorylase (DNMPPA), EC 3.6.1.-
   Dihydroneopterin monophosphate + H2O => Dihydroneopterin + phosphate  (cytoplasm)
   MetaNetX MNXR1716

26. 5-Formethyltetrahydrofolate Cyclo-Ligase (FTHFCL), EC 6.3.3.2
   5-formyltetrahydrofolate(2-) + ATP => ADP + 5,10-Methenyltetrahydrofolate + phosphate  (cytoplasm)
   Genes: g.2242.peg.1054
   Rhea 10491; KEGG R02301; MetaNetX MNXR99668

27. GTP 7, 8-8, 9-Dihydrolase (r0120), EC 3.5.4.16
   GTP + H2O => Formamidopyrimidine nucleoside triphosphate  (cytoplasm)
   Genes: g.2242.peg.340
   MetaNetX MNXR2834

28. Formamidopyrimidine Nucleoside Triphosphate 7, 8-8, 9-Dihydrolase (r0775), EC 3.5.4.16
   Formamidopyrimidine nucleoside triphosphate + H2O => 2,5-Diaminopyrimidine nucleoside triphosphate + Formate + H+  (cytoplasm)
   Genes: g.2242.peg.340
   MetaNetX MNXR85297

29. GTP 7, 8-8, 9-Dihydrolase (r0777), EC 3.5.4.16
   2,5-Diaminopyrimidine nucleoside triphosphate => 2,5-Diamino-6-(5-triphosphoryl-3,4-trihydroxy-2-oxopentyl)- amino-4-oxopyrimidine  (cytoplasm)
   Genes: g.2242.peg.340
   MetaNetX MNXR74388

30. 2-Amino-4-Hydroxy-6- (Erythro-1, 2, 3-Trihydroxypropyl) Dihydropteridine Triphosphate 7, 8-8, 9-Dihydrolase (r0708), EC 3.5.4.16
   7,8-dihydroneopterin 3-triphosphate(4-) + H2O => 2,5-Diamino-6-(5-triphosphoryl-3,4-trihydroxy-2-oxopentyl)- amino-4-oxopyrimidine  (cytoplasm)
   Genes: g.2242.peg.340
   MetaNetX MNXR74304

Genes: 553175.3.471.peg, 553175.3.470_22.peg, g.2242.peg.224, 553175.3.1295_12.peg, 553175.3.210_11_19.peg, 553175.3.661_7.peg, 553175.3.peg.661, g.2242.peg.1396, 553175.3.peg.969, 553175.3.969.peg, g.2242.peg.1550, g.2242.peg.1780, 553175.3.peg.210, g.2242.peg.849, g.2242.peg.1054, g.2242.peg.826, g.2242.peg.1073, g.2242.peg.500, 553175.3.117.peg, 553175.3.839.peg, 553175.3.peg.117, 553175.3.peg.839, g.2242.peg.898, g.2242.peg.340